MapMan bin: Cell cycle organisation > DNA replication > preinitiation > origin recognition complex > component ORC3
Species: Setaria viridis
Database: MapMan bin assignment (PLAZA 5.0)
Identifier: 13.2.1.1.3
Parent bin: Cell cycle organisation > DNA replication > preinitiation > origin recognition complex

Genes assigned to this bin (2):
- Sevir.3G409401
- LOC117840877 (origin of replication complex subunit 3)
